L-serine biosynthesis in Streptomyces cyaneogriseus subsp. noncyanogenus

Class: Amino-acid biosynthesis. Proteins placed by automatic annotation (unreviewed entries).

Sub-pathway: L-serine from 3-phospho-D-glycerate
Step 1 of 3: phosphoglycerate dehydrogenase (EC 1.1.1.95); 2-oxoglutarate reductase (EC 1.1.1.399). Genes: TU94_23255 (A0A0C5G1U2)
  (2R)-3-phosphoglycerate + NAD(+) = 3-phosphooxypyruvate + NADH + H(+) [RHEA:12641]
  (R)-2-hydroxyglutarate + NAD(+) = 2-oxoglutarate + NADH + H(+) [RHEA:49612]
Step 2 of 3: phosphoserine transaminase (EC 2.6.1.52). Genes: serC (TU94_14635, A0A0C5G1Y8)
  O-phospho-L-serine + 2-oxoglutarate = 3-phosphooxypyruvate + L-glutamate [RHEA:14329]
  4-(phosphooxy)-L-threonine + 2-oxoglutarate = (R)-3-hydroxy-2-oxo-4-phosphooxybutanoate + L-glutamate [RHEA:16573]
Step 3 of 3: phosphoserine phosphatase (EC 3.1.3.3). Genes: TU94_07630 (A0A0C5FZR8)
  O-phospho-D-serine + H2O = D-serine + phosphate [RHEA:24873]
  O-phospho-L-serine + H2O = L-serine + phosphate [RHEA:21208]
